Solute transport > primary active transport > P-type ATPase superfamily
Spirodela polyrhiza, MapMan bin assignment (PLAZA 5.0)

Identifier: 24.1.2
Parent bin: Solute transport > primary active transport
Child terms with annotated genes: Solute transport > primary active transport > P-type ATPase superfamily > P1 family (8); Solute transport > primary active transport > P-type ATPase superfamily > P2 family (10); Solute transport > primary active transport > P-type ATPase superfamily > P3 family (5); Solute transport > primary active transport > P-type ATPase superfamily > P4 family (11); Solute transport > primary active transport > P-type ATPase superfamily > P5 family (1)

Solute transport > primary active transport > P-type ATPase superfamily > P1 family (8):
Spipo0G0109300 Spipo0G0141900 Spipo12G0004000 Spipo12G0033200 Spipo15G0011300 Spipo15G0047300 Spipo5G0001800 Spipo8G0019500

Solute transport > primary active transport > P-type ATPase superfamily > P2 family (10):
- Spipo12G0059300
- Spipo1G0101500
- Spipo22G0034900
- Spipo23G0028000
- Spipo24G0001400
- Spipo2G0098500
- Spipo3G0063300
- Spipo3G0104500
- Spipo5G0003300
- Spipo7G0022400

Solute transport > primary active transport > P-type ATPase superfamily > P3 family (5):
- Spipo10G0009400
- Spipo12G0056200
- Spipo2G0033700
- Spipo2G0059700
- Spipo4G0034200

Solute transport > primary active transport > P-type ATPase superfamily > P4 family (11):
- Spipo21G0026800
- Spipo17G0034700
- Spipo3G0006300
- Spipo32G0011200
- Spipo19G0037400
- Spipo9G0010100
- Spipo3G0014100
- Spipo3G0006200
- Spipo13G0057700
- Spipo19G0019500
- Spipo0G0070500

Solute transport > primary active transport > P-type ATPase superfamily > P5 family (1):
Spipo5G0047700
